Pathway: Acarbose and validamycin biosynthesis - Actinotignum schaalii
KEGG pathway asg00525
Organism: Actinotignum schaalii (Prokaryotes > Bacteria > Actinomycetota > Actinotignum)
Genes are placed on KEGG's reference pathway by orthology. The organism may not use every step.
Class: Metabolism > Biosynthesis of other secondary metabolites

Reactions
- D-Glucose 1-phosphate => dTDP-glucose. dTTP + D-Glucose 1-phosphate <=> Diphosphate + dTDP-glucose (R02328, EC 2.7.7.24). Catalysed by glucose-1-phosphate thymidylyltransferase: FB03_04140.
- dTDP-glucose => dTDP-4-oxo-6-deoxy-D-glucose. dTDP-glucose <=> dTDP-4-oxo-6-deoxy-D-glucose + H2O (R06513, EC 4.2.1.46). Catalysed by dTDP-glucose 4,6-dehydratase: FB03_04280.
